D-Amino acid metabolism - Solenopsis invicta (red fire ant)
KEGG pathway soc00470
Organism: Solenopsis invicta (red fire ant) (Eukaryotes > Animals > Insects > Hymenoptera)
Derived from the reference map by orthology, which does not show that the pathway is active here.
Class: Metabolism > Metabolism of other amino acids

[Reactions]
- cis-4-Hydroxy-D-proline => 1-Pyrroline-4-hydroxy-2-carboxylate. cis-4-Hydroxy-D-proline + Oxygen <=> 1-Pyrroline-4-hydroxy-2-carboxylate + Hydrogen peroxide (R04221, EC 1.4.3.3). Catalysed by D-amino-acid oxidase: Daao2 (105202771).
- D-Ornithine => 5-Amino-2-oxopentanoic acid. D-Ornithine + H2O + Oxygen <=> 5-Amino-2-oxopentanoic acid + Ammonia + Hydrogen peroxide (R02457, EC 1.4.3.3). Catalysed by D-amino-acid oxidase: Daao2.
- D-Arginine => 5-Guanidino-2-oxopentanoate. D-Arginine + H2O + Oxygen <=> 5-Guanidino-2-oxopentanoate + Ammonia + Hydrogen peroxide (R02923, EC 1.4.3.3). Catalysed by D-amino-acid oxidase: Daao2.
- D-Aspartate => Oxaloacetate. D-Aspartate + H2O + Oxygen <=> Oxaloacetate + Ammonia + Hydrogen peroxide (R00359, EC 1.4.3.1). Catalysed by D-aspartate oxidase: Daao1 (105196680).
- D-Glutamine => D-Glutamate. D-Glutamine + H2O <=> D-Glutamate + Ammonia (R01579, EC 3.5.1.2). Catalysed by glutaminase: GLS (105203803).
- D-Proline => 1-Pyrroline-2-carboxylate. D-Proline + Oxygen <=> 1-Pyrroline-2-carboxylate + Hydrogen peroxide (R02894, EC 1.4.3.3). Catalysed by D-amino-acid oxidase: Daao2.
